Organism: Aquilegia oxysepala
Source: MapMan bin assignment (PLAZA 5.0)

Genes assigned to this bin (1):
- Aqoxy4G02794

MapMan bin: Protein homeostasis > ubiquitin-proteasome system > ubiquitin-fold protein conjugation > ubiquitin conjugation (ubiquitylation) > ubiquitin-ligase E3 activities > RBR-type E3 ligase activities > E3 ubiquitin ligase (RBR-Helicase)
Identifier: 19.2.2.1.4.4.3
Parent bin: Protein homeostasis > ubiquitin-proteasome system > ubiquitin-fold protein conjugation > ubiquitin conjugation (ubiquitylation) > ubiquitin-ligase E3 activities > RBR-type E3 ligase activities
